Carbohydrate-active enzymes of one genome, by CAZy family (locus or protein name [GenBank protein]).
Glycoside Hydrolases (GH) in 126 proteins; GlycosylTransferases (GT) in 69 proteins; Polysaccharide Lyases (PL) in 9 proteins; Carbohydrate Esterases (CE) in 9 proteins; Auxiliary Activitys (AA) in 1 proteins; Carbohydrate-Binding Modules (CBM) in 53 proteins

GH1
  NRF20_10610 [XNR88798.1]
  NRF20_16635 (fragment) [XNR89853.1]
  NRF20_29170 [XNR92007.1]
  NRF20_01550 [XNR87281.1]
  NRF20_01550 [XNR87281.1]
GH2
  NRF20_35120 [XNR93053.1]
GH2+CBM32+CBM32
  NRF20_40695 [XNR93990.1]
GH3
  NRF20_29425 [XNR92052.1]
  NRF20_15830 [XNR89711.1]
  NRF20_42385 [XNR94256.1]
  NRF20_30945 [XNR92321.1]
  NRF20_34780 [XNR92993.1]
  NRF20_34780 [XNR92993.1]
GH4
  NRF20_29845 [XNR92130.1]
  NRF20_07865 [XNR88325.1]
  NRF20_07865 [XNR88325.1]
GH5
  NRF20_09090 [XNR88536.1]
  NRF20_08940 [XNR88511.1]
  NRF20_15535 [XNR89666.1]
  NRF20_15535 [XNR89666.1]
GH9
  NRF20_05585 [XNR87943.1]
GH13
  NRF20_01675 [XNR87300.1]
  NRF20_09105 [XNR88539.1]
  NRF20_10560 (TreY) [XNR88789.1]
  NRF20_31955 [XNR92490.1]
  NRF20_01020 [XNR94853.1]
  NRF20_01020 [XNR94853.1]
  NRF20_14655 (TreS) [XNR89507.1]
  NRF20_14650 [XNR89506.1]
GH13+CBM20
  NRF20_31965 [XNR92492.1]
GH13+CBM41+CBM41+CBM48+GH13
  NRF20_31970 (PulA) [XNR92493.1]
GH15
  NRF20_34460 [XNR95289.1]
  NRF20_06825 [XNR88141.1]
  NRF20_34110 [XNR92877.1]
  NRF20_35705 [XNR95309.1]
  NRF20_36490 [XNR93286.1]
GH18
  NRF20_36515 [XNR93291.1]
GH20
  NRF20_28180 [XNR91836.1]
  NRF20_02350 (fragment) [XNR87406.1]
  NRF20_32135 [XNR95253.1]
  NRF20_29220 [XNR92016.1]
  NRF20_29220 [XNR92016.1]
  NRF20_18015 [XNR90083.1]
GH20+CBM32+CBM13
  NRF20_06485 [XNR88082.1]
  NRF20_06485 [XNR88082.1]
GH20+CBM32+CBM32
  NRF20_40615 [XNR93976.1]
GH23
  NRF20_21335 [XNR95099.1]
  NRF20_00055 [XNR87026.1]
GH25
  NRF20_15360 [XNR89634.1]
  NRF20_15360 [XNR89634.1]
  NRF20_44565 [XNR95412.1]
  NRF20_44565 [XNR95412.1]
GH27+CBM51
  NRF20_38825 [XNR93681.1]
GH29
  NRF20_10600 (fragment) [XNR88796.1]
  NRF20_10745 [XNR88821.1]
GH29+CBM32
  NRF20_08305 [XNR88404.1]
GH29+CBM47
  NRF20_32130 [XNR92520.1]
GH30
  NRF20_03250 (fragment) [XNR95436.1]
GH31
  NRF20_36690 [XNR93324.1]
GH31+CBM51
  NRF20_35205 [XNR93067.1]
GH35
  NRF20_09100 [XNR88538.1]
  NRF20_33110 [XNR95270.1]
GH36
  NRF20_43560 [XNR95398.1]
  NRF20_09195 [XNR88554.1]
  NRF20_07240 [XNR88211.1]
  NRF20_09055 [XNR88531.1]
  NRF20_01535 [XNR87278.1]
  NRF20_02670 [XNR87458.1]
GH38
  NRF20_08935 [XNR88510.1]
  NRF20_10240 [XNR88742.1]
  NRF20_09110 [XNR88540.1]
GH42
  NRF20_37775 [XNR93505.1]
GH46
  NRF20_09805 [XNR88662.1]
  NRF20_09835 [XNR88666.1]
GH59+CBM13
  NRF20_40605 [XNR93974.1]
GH63
  NRF20_37780 [XNR93506.1]
GH64
  NRF20_13840 [XNR89359.1]
  NRF20_13840 [XNR89359.1]
GH65
  NRF20_25765 [XNR91434.1]
GH65+CBM32
  NRF20_16700 [XNR89863.1]
  NRF20_16700 [XNR89863.1]
GH75
  NRF20_09320 [XNR88576.1]
GH77
  NRF20_29890 (MalQ) [XNR92139.1]
GH78
  NRF20_37810 [XNR93512.1]
GH84
  NRF20_00730 [XNR87144.1]
GH84+CBM32
  NRF20_29880 [XNR92137.1]
  NRF20_29880 [XNR92137.1]
  NRF20_04570 [XNR87773.1]
  NRF20_04570 [XNR87773.1]
GH89
  NRF20_39680 [XNR93829.1]
GH92
  NRF20_38665 [XNR93653.1]
  NRF20_05420 [XNR87918.1]
  NRF20_11125 (fragment) [XNR88889.1]
  NRF20_11125 (fragment) [XNR88889.1]
GH92+CBM32
  NRF20_09460 [XNR88601.1]
GH95
  NRF20_41335 (fragment) [XNR94100.1]
  NRF20_32765 [XNR95261.1]
  NRF20_10270 [XNR88747.1]
GH95+CBM13
  NRF20_41875 [XNR94186.1]
  NRF20_41875 [XNR94186.1]
GH101+CBM51
  NRF20_13790 [XNR89352.1]
GH106
  NRF20_37790 [XNR93508.1]
GH109
  NRF20_38220 [XNR93587.1]
GH110
  NRF20_03045 [XNR87521.1]
GH114
  NRF20_32205 [XNR92533.1]
GH136
  NRF20_18435 [XNR90160.1]
GH141
  NRF20_06910 [XNR88152.1]
GH154
  NRF20_06955 [XNR88160.1]
  NRF20_06660 [XNR88111.1]
GH171
  NRF20_34955 [XNR93024.1]
  NRF20_34955 [XNR93024.1]
GH176
  NRF20_04870 [XNR87826.1]
GH178
  NRF20_31445 [XNR92405.1]
GH184
  NRF20_16375 [XNR95029.1]
GH193
  NRF20_16640 [XNR89854.1]
GHnc
  NRF20_04985 [XNR87845.1]
  NRF20_07695 [XNR88294.1]
  NRF20_03025 [XNR87517.1]
  NRF20_05655 [XNR87957.1]
  NRF20_38390 [XNR93614.1]
  NRF20_01665 [XNR87299.1]
  NRF20_33305 [XNR92730.1]
  NRF20_29535 [XNR92071.1]
  NRF20_10050 [XNR88705.1]
  NRF20_43050 [XNR95391.1]
  NRF20_34305 [XNR92913.1]
GHnc+CBM50
  NRF20_27345 [XNR91701.1]
  NRF20_27340 [XNR91700.1]
  NRF20_05445 [XNR87922.1]
  NRF20_05445 [XNR87922.1]
GT1
  NRF20_10520 (MgT) [XNR88781.1]
  NRF20_39215 [XNR93746.1]
  NRF20_11510 [XNR88961.1]
  NRF20_04510 [XNR94901.1]
  NRF20_04510 [XNR94901.1]
  NRF20_11505 [XNR88960.1]
  NRF20_11505 [XNR88960.1]
  NRF20_09520 (fragment) [XNR88612.1]
GT2
  NRF20_26045 [XNR91480.1]
  NRF20_29295 [XNR92028.1]
  NRF20_36540 [XNR93296.1]
  NRF20_30280 [XNR92207.1]
  NRF20_17855 [XNR90056.1]
  NRF20_27985 [XNR91805.1]
  NRF20_28020 [XNR91811.1]
  NRF20_27990 [XNR91806.1]
  NRF20_39860 [XNR93859.1]
  NRF20_12335 [XNR89108.1]
  NRF20_27995 [XNR95199.1]
  NRF20_23895 [XNR91113.1]
  NRF20_39235 [XNR93750.1]
  NRF20_17875 [XNR90060.1]
  NRF20_28015 [XNR91810.1]
  NRF20_28005 [XNR91808.1]
  NRF20_30355 [XNR92221.1]
  NRF20_24715 [XNR91255.1]
  NRF20_24715 [XNR91255.1]
  NRF20_30330 [XNR95225.1]
  NRF20_30330 [XNR95225.1]
  NRF20_13145 [XNR89243.1]
  NRF20_13145 [XNR89243.1]
  NRF20_22435 [XNR90859.1]
  NRF20_22435 [XNR90859.1]
  NRF20_27315 [XNR91695.1]
  NRF20_27710 [XNR91761.1]
GT4
  NRF20_01960 [XNR87347.1]
  NRF20_00950 (GlgA) [XNR87181.1]
  NRF20_39855 [XNR93858.1]
  NRF20_34445 [XNR92934.1]
  NRF20_32440 [XNR92578.1]
  NRF20_39835 [XNR93855.1]
  NRF20_38490 [XNR93629.1]
  NRF20_30275 [XNR92206.1]
  NRF20_20985 (MshA) [XNR90612.1]
  NRF20_31435 [XNR92403.1]
  NRF20_36025 [XNR93207.1]
  NRF20_11060 [XNR88878.1]
  NRF20_16170 [XNR95027.1]
  NRF20_36595 [XNR93307.1]
  NRF20_36605 [XNR93308.1]
  NRF20_34585 [XNR92958.1]
GT20
  NRF20_20500 [XNR90527.1]
GT28
  NRF20_32700 (MurG) [XNR92626.1]
  NRF20_45810 (fragment) [XNR94791.1]
  NRF20_42935 [XNR94344.1]
  NRF20_14815 [XNR89534.1]
GT35
  NRF20_14645 (GlgP) [XNR89505.1]
GT39
  NRF20_27005 [XNR91641.1]
GT51
  NRF20_22945 [XNR90945.1]
  NRF20_20260 [XNR90481.1]
  NRF20_28550 [XNR91902.1]
  NRF20_28550 [XNR91902.1]
  NRF20_24755 [XNR91260.1]
GT81
  NRF20_20495 [XNR90526.1]
GT87
  NRF20_31300 (fragment) [XNR95238.1]
GT119
  NRF20_42735 [XNR94313.1]
  NRF20_32695 (FtsW) [XNR92625.1]
  NRF20_30235 (RodA) [XNR92198.1]
  NRF20_23195 [XNR90989.1]
  NRF20_23195 [XNR90989.1]
  NRF20_15235 [XNR89613.1]
  NRF20_15235 [XNR89613.1]
GTnc
  NRF20_25795 [XNR95158.1]
  NRF20_39460 [XNR93789.1]
  NRF20_07320 [XNR94933.1]
  NRF20_30295 [XNR92210.1]
  NRF20_30295 [XNR92210.1]
  NRF20_27770 [XNR91773.1]
  NRF20_27770 [XNR91773.1]
  NRF20_31675 [XNR92439.1]
PL6
  NRF20_10750 [XNR88822.1]
  NRF20_10755 [XNR88823.1]
PL8
  NRF20_41035 [XNR94045.1]
  NRF20_13785 [XNR89351.1]
  NRF20_06950 [XNR88159.1]
  NRF20_06950 [XNR88159.1]
PL17
  NRF20_41060 [XNR94049.1]
  NRF20_41060 [XNR94049.1]
PL31
  NRF20_33335 [XNR92736.1]
PL41
  NRF20_41045 [XNR94047.1]
PLnc
  NRF20_41055 [XNR95368.1]
CE4
  NRF20_42920 [XNR94341.1]
  NRF20_24075 [XNR91143.1]
  NRF20_15365 [XNR95010.1]
  NRF20_15365 [XNR95010.1]
CE7
  NRF20_04630 [XNR87781.1]
  NRF20_41030 [XNR95367.1]
CE9
  NRF20_20530 (NagA) [XNR90533.1]
CE14
  NRF20_16460 (MshB) [XNR89821.1]
  NRF20_02250 [XNR87391.1]
  NRF20_17415 (McA) [XNR89984.1]
AA10
  NRF20_29005 [XNR91977.1]
CBM2+GH18
  NRF20_15025 [XNR89574.1]
CBM5+GH19
  NRF20_24545 [XNR91225.1]
CBM6
  NRF20_08215 [XNR88390.1]
  NRF20_41385 [XNR95369.1]
  NRF20_06870 [XNR88146.1]
  NRF20_06870 [XNR88146.1]
CBM13
  NRF20_08320 [XNR88407.1]
  NRF20_02415 [XNR87415.1]
  NRF20_43710 [XNR94455.1]
  NRF20_16910 [XNR89898.1]
  NRF20_16910 [XNR89898.1]
  NRF20_17740 [XNR90036.1]
CBM16+GH18
  NRF20_17265 [XNR95042.1]
CBM32
  NRF20_42085 [XNR94212.1]
  NRF20_02190 [XNR87381.1]
  NRF20_02190 [XNR87381.1]
  NRF20_01530 [XNR87277.1]
CBM32+CBM32+GH95
  NRF20_03055 [XNR87522.1]
  NRF20_03055 [XNR87522.1]
CBM35
  NRF20_08295 [XNR88403.1]
  NRF20_08295 [XNR88403.1]
  NRF20_20560 [XNR90536.1]
  NRF20_20560 [XNR90536.1]
CBM35+GH8
  NRF20_08300 [XNR94942.1]
CBM47+GH29
  NRF20_41870 [XNR94185.1]
CBM48+GH13
  NRF20_10555 (GlgX) [XNR88788.1]
  NRF20_01045 (GlgX) [XNR87198.1]
  NRF20_14665 (GlgB) [XNR89509.1]
  NRF20_01015 (GlgB) [XNR94852.1]
  NRF20_10615 (TreZ) [XNR88799.1]
  NRF20_14525 (GlgX) [XNR89481.1]
CBM50
  NRF20_07235 [XNR88210.1]
  NRF20_22230 [XNR90823.1]
  NRF20_03480 [XNR87589.1]
CBM50+GHnc
  NRF20_04305 [XNR87730.1]
  NRF20_04305 [XNR87730.1]
CBM51
  NRF20_42815 [XNR94325.1]
  NRF20_42815 [XNR94325.1]
CBM66
  NRF20_40015 (fragment) [XNR93884.1]
CBMnc
  NRF20_06770 [XNR88130.1]

Name of this entry: Streptomyces sp. R-74717.